Hypericibacter-adhaerens (paromita98/RECONSTRUCTION-OF-GENOME-SCALE-METABOLIC-MODEL): coenzyme M biosynthesis II
Organism: Hypericibacter adhaerens
8 reactions and 4 genes.

reaction | equation | compartment | EC | gene rule | PMID
L-Aspartate:2-oxoglutarate aminotransferase | 2-Oxoglutarate + L-Aspartate <-> L-Glutamate + Oxaloacetate | cytosol | 2.6.1.1 | NZ_CP042582_1_1110880_1112058 or NZ_CP042582_1_1936858_1938024 or NZ_CP042582_1_2632796_2633956 | -
L-Phenylalanine:2-oxoglutarate aminotransferase | 2-Oxoglutarate + L-Phenylalanine <-> L-Glutamate + Phenylpyruvate | cytosol | 2.6.1.1, 2.6.1.57, 2.6.1.27 | NZ_CP042582_1_1110883_1112049 or NZ_CP042582_1_1936858_1938024 or NZ_CP042582_1_2632796_2633956 | -
L-Tyrosine:2-oxoglutarate aminotransferase | 2-Oxoglutarate + L-Tyrosine <-> L-Glutamate + p-hydroxyphenylpyruvate | cytosol | 2.6.1.1 | NZ_CP042582_1_1110880_1112058 or NZ_CP042582_1_1936858_1938024 or NZ_CP042582_1_2632796_2633956 | -
L-Cysteine:2-oxoglutarate aminotransferase | 2-Oxoglutarate + L-Cysteine <-> L-Glutamate + Mercaptopyruvate | cytosol | 2.6.1.1 | NZ_CP042582_1_1110880_1112058 or NZ_CP042582_1_1936858_1938024 or NZ_CP042582_1_2632796_2633956 | -
L-Cysteate:2-oxoglutarate aminotransferase | 2-Oxoglutarate + L-Cysteate <-> L-Glutamate + 3-Sulfopyruvate | cytosol | 2.6.1.1 | NZ_CP042582_1_1110880_1112058 or NZ_CP042582_1_1936858_1938024 or NZ_CP042582_1_2632796_2633956 | -
3-Sulfino-L-alanine:2-oxoglutarate aminotransferase | 2-Oxoglutarate + 3-Sulfinoalanine <-> L-Glutamate + 3-Sulfinopyruvate | cytosol | 2.6.1.1 | NZ_CP042582_1_1110880_1112058 or NZ_CP042582_1_1936858_1938024 or NZ_CP042582_1_2632796_2633956 | -
L-erythro-4-Hydroxyglutamate:2-oxoglutarate aminotransferase | 2-Oxoglutarate + (2S,4R)-2-amino-4-hydroxypentanedioate <-> L-Glutamate + (2R)-2-hydroxy-4-oxopentanedioate | cytosol | 2.6.1.1 | NZ_CP042582_1_1110880_1112058 or NZ_CP042582_1_1936858_1938024 or NZ_CP042582_1_2632796_2633956 | -
sulfopyruvate carboxy-lyase | H+ + 3-Sulfopyruvate -> CO2 + Sulfoacetaldehyde | cytosol | 4.1.1.79 | - | -

Genes: NZ_CP042582_1_1110880_1112058, NZ_CP042582_1_1936858_1938024, NZ_CP042582_1_2632796_2633956, NZ_CP042582_1_1110883_1112049